Chorismate biosynthesis in Methanobrevibacter ruminantium M1

Class: Metabolic intermediate biosynthesis. Proteins placed by automatic annotation (unreviewed entries).

Sub-pathway: chorismate from D-erythrose 4-phosphate and phosphoenolpyruvate
Step 3 of 7: 3-dehydroquinate dehydratase (EC 4.2.1.10). Genes: aroD (mru_1089, D3E329)
  3-dehydroquinate = 3-dehydroshikimate + H2O [RHEA:21096]
Step 4 of 7: shikimate dehydrogenase (NADP(+)) (EC 1.1.1.25). Genes: aroE (mru_1244, D3E3I3)
  shikimate + NADP(+) = 3-dehydroshikimate + NADPH + H(+) [RHEA:17737]
Step 5 of 7: shikimate kinase (EC 2.7.1.71). Genes: aroK (mru_1676, D3DYX6)
  shikimate + ATP = 3-phosphoshikimate + ADP + H(+) [RHEA:13121]
Step 6 of 7: 3-phosphoshikimate 1-carboxyvinyltransferase (EC 2.5.1.19). Genes: aroA (mru_1577, D3E4N3)
  3-phosphoshikimate + phosphoenolpyruvate = 5-O-(1-carboxyvinyl)-3-phosphoshikimate + phosphate [RHEA:21256]
Step 7 of 7: chorismate synthase (EC 4.2.3.5). Genes: aroC (mru_1561, D3E4F0)
  5-O-(1-carboxyvinyl)-3-phosphoshikimate = chorismate + phosphate [RHEA:21020]
